# Glycolysis / Gluconeogenesis - Actinocatenispora sera
KEGG pathway aser00010
Organism: Actinocatenispora sera (Prokaryotes > Bacteria > Actinomycetota > Actinocatenispora)
The steps and any description are KEGG's general ones. This genome's genes are matched to them by orthology.
Class: Metabolism > Carbohydrate metabolism

Glycolysis (Embden-Meyerhof pathway), glucose => pyruvate (module M00001, complete in this genome)
(1) alpha-D-Glucose => alpha-D-Glucose 6-phosphate. ATP + alpha-D-Glucose <=> ADP + alpha-D-Glucose 6-phosphate (R01786, EC 2.7.1.2). Catalysed by glucokinase: Asera_04700, Asera_30250, Asera_32740, Asera_47500. Alternatively: Polyphosphate + alpha-D-Glucose <=> Polyphosphate + alpha-D-Glucose 6-phosphate (R02189, EC 2.7.1.63). Catalysed by polyphosphate glucokinase: Asera_47590.
(2) alpha-D-Glucose 6-phosphate <=> D-Fructose 6-phosphate (R13199, EC 5.3.1.9). Catalysed by glucose-6-phosphate isomerase: pgi (Asera_33550).
(3) D-Fructose 6-phosphate => D-Fructose 1,6-bisphosphate. ATP + D-Fructose 6-phosphate <=> ADP + D-Fructose 1,6-bisphosphate (R00756, EC 2.7.1.11). Catalysed by ATP-dependent phosphofructokinase / diphosphate-dependent phosphofructokinase: pfkA3 (Asera_13370), pfkA1 (Asera_33070).
(4) D-Fructose 1,6-bisphosphate <=> Glycerone phosphate + D-Glyceraldehyde 3-phosphate (R01068, EC 4.1.2.13). Catalysed by fructose-bisphosphate aldolase, class II: Asera_04730, fba (Asera_09360).
(5) Glycerone phosphate <=> D-Glyceraldehyde 3-phosphate. D-Glyceraldehyde 3-phosphate <=> Glycerone phosphate (R01015, EC 5.3.1.1). Catalysed by triosephosphate isomerase (TIM): tpiA (Asera_48960).
(6) D-Glyceraldehyde 3-phosphate <=> 3-Phospho-D-glyceroyl phosphate. D-Glyceraldehyde 3-phosphate + Orthophosphate + NAD+ <=> 3-Phospho-D-glyceroyl phosphate + NADH + H+ (R01061, EC 1.2.1.12). Catalysed by glyceraldehyde 3-phosphate dehydrogenase (phosphorylating): gapA (Asera_48980).
(7) 3-Phospho-D-glyceroyl phosphate <=> 3-Phospho-D-glycerate. ATP + 3-Phospho-D-glycerate <=> ADP + 3-Phospho-D-glyceroyl phosphate (R01512, EC 2.7.2.3). Catalysed by phosphoglycerate kinase: pgk (Asera_48970).
(8) 3-Phospho-D-glycerate <=> 2-Phospho-D-glycerate. 2-Phospho-D-glycerate <=> 3-Phospho-D-glycerate (R01518, EC 5.4.2.11). Catalysed by 2,3-bisphosphoglycerate-dependent phosphoglycerate mutase: Asera_09350, Asera_20270.
(9) 2-Phospho-D-glycerate <=> Phosphoenolpyruvate. 2-Phospho-D-glycerate <=> Phosphoenolpyruvate + H2O (R00658, EC 4.2.1.11). Catalysed by enolase 1/2/3: eno (Asera_01890).
(10) Phosphoenolpyruvate => Pyruvate. ATP + Pyruvate <=> ADP + Phosphoenolpyruvate (R00200, EC 2.7.1.40). Catalysed by pyruvate kinase: pyk (Asera_49510).

Pyruvate oxidation, pyruvate => acetyl-CoA (module M00307, complete in this genome)
(1) Pyruvate + Thiamin diphosphate => 2-(alpha-Hydroxyethyl)thiamine diphosphate. Pyruvate + Thiamin diphosphate <=> 2-(alpha-Hydroxyethyl)thiamine diphosphate + CO2 (R00014, EC 1.2.4.1). Catalysed by pyruvate dehydrogenase E1 component subunit alpha: pdhA_2 (Asera_62930); pyruvate dehydrogenase E1 component subunit beta: Asera_62920; pyruvate dehydrogenase E1 component: aceE (Asera_54420).
(2) 2-(alpha-Hydroxyethyl)thiamine diphosphate + Enzyme N6-(lipoyl)lysine <=> [Dihydrolipoyllysine-residue acetyltransferase] S-acetyldihydrolipoyllysine + Thiamin diphosphate (R03270, EC 1.2.4.1). Catalysed by pyruvate dehydrogenase E1 component subunit alpha: pdhA_2; pyruvate dehydrogenase E1 component subunit beta: Asera_62920; pyruvate dehydrogenase E1 component: aceE.
(3) [Dihydrolipoyllysine-residue acetyltransferase] S-acetyldihydrolipoyllysine <=> Acetyl-CoA + Enzyme N6-(dihydrolipoyl)lysine. Acetyl-CoA + Enzyme N6-(dihydrolipoyl)lysine <=> CoA + [Dihydrolipoyllysine-residue acetyltransferase] S-acetyldihydrolipoyllysine (R02569, EC 2.3.1.12). Catalysed by pyruvate dehydrogenase E2 component (dihydrolipoyllysine-residue acetyltransferase): sucB (Asera_36290), Asera_62910.
- Alternative to steps 1-3: Pyruvate => Acetyl-CoA. Pyruvate + CoA + NAD+ <=> Acetyl-CoA + CO2 + NADH + H+ (R00209, EC 1.2.1.104). Catalysed by pyruvate dehydrogenase E1 component subunit alpha: pdhA_2; pyruvate dehydrogenase E1 component subunit beta: Asera_62920; pyruvate dehydrogenase E1 component: aceE; dihydrolipoyl dehydrogenase: pdhD_2 (Asera_17690), pdhD_3 (Asera_36310); pyruvate dehydrogenase E2 component (dihydrolipoyllysine-residue acetyltransferase): sucB, Asera_62910. Alternatively: 2 Reduced ferredoxin + Acetyl-CoA + CO2 + 2 H+ <=> 2 Oxidized ferredoxin + Pyruvate + CoA (R01196, EC 1.2.7.11). Catalysed by 2-oxoglutarate/2-oxoacid ferredoxin oxidoreductase subunit alpha: Asera_20070; 2-oxoglutarate/2-oxoacid ferredoxin oxidoreductase subunit beta: Asera_20060.
(4) Enzyme N6-(dihydrolipoyl)lysine <=> Enzyme N6-(lipoyl)lysine. Enzyme N6-(dihydrolipoyl)lysine + NAD+ <=> Enzyme N6-(lipoyl)lysine + NADH + H+ (R07618, EC 1.8.1.4). Catalysed by dihydrolipoyl dehydrogenase: pdhD_2, pdhD_3.

Further reactions
- D-Fructose 1,6-bisphosphate => D-Fructose 6-phosphate. D-Fructose 1,6-bisphosphate + H2O <=> D-Fructose 6-phosphate + Orthophosphate (R00762, EC 3.1.3.11). Catalysed by fructose-1,6-bisphosphatase II: glpX (Asera_01300).
- alpha-D-Glucose <=> beta-D-Glucose (R01602, EC 5.1.3.3). Catalysed by aldose 1-epimerase: galM (Asera_03660), Asera_63170.
- beta-D-Glucose => beta-D-Glucose 6-phosphate. ATP + beta-D-Glucose <=> ADP + beta-D-Glucose 6-phosphate (R01600, EC 2.7.1.2). Catalysed by glucokinase: Asera_04700, Asera_30250, Asera_32740, Asera_47500.
- beta-D-Glucose => beta-D-Glucose 6-phosphate. Polyphosphate + beta-D-Glucose <=> Polyphosphate + beta-D-Glucose 6-phosphate (R02187, EC 2.7.1.63). Catalysed by polyphosphate glucokinase: Asera_47590.
- alpha-D-Glucose 6-phosphate <=> beta-D-Glucose 6-phosphate (R02739, EC 5.3.1.9). Catalysed by glucose-6-phosphate isomerase: pgi.
- alpha-D-Glucose 6-phosphate <=> beta-D-Fructose 6-phosphate (R02740, EC 5.3.1.9). Catalysed by glucose-6-phosphate isomerase: pgi.
- D-Fructose 6-phosphate <=> D-Fructose 1,6-bisphosphate. Diphosphate + D-Fructose 6-phosphate <=> Orthophosphate + D-Fructose 1,6-bisphosphate (R00764, EC 2.7.1.90). Catalysed by ATP-dependent phosphofructokinase / diphosphate-dependent phosphofructokinase: pfkA3, pfkA1.
- Pyruvate <=> Phosphoenolpyruvate. ATP + Pyruvate + Orthophosphate <=> AMP + Phosphoenolpyruvate + Diphosphate (R00206, EC 2.7.9.1). Catalysed by pyruvate, orthophosphate dikinase: Asera_34410.
- Acetate => Acetyl-CoA. ATP + Acetate + CoA <=> AMP + Diphosphate + Acetyl-CoA (R00235, EC 6.2.1.1). Catalysed by acetyl-CoA synthetase: acsA_1 (Asera_05450), acs_1 (Asera_38630).
- Acetaldehyde <=> Acetate. Acetaldehyde + NAD+ + H2O <=> Acetate + NADH + H+ (R00710, EC 1.2.1.3). Catalysed by aldehyde dehydrogenase (NAD+): Asera_00670.
- Ethanol <=> Acetaldehyde. Ethanol + NADP+ <=> Acetaldehyde + NADPH + H+ (R00746, EC 1.1.1.2). Catalysed by alcohol dehydrogenase (NADP+): Asera_08190.
- Ethanol <=> Acetaldehyde. Ethanol + NAD+ <=> Acetaldehyde + NADH + H+ (R00754, EC 1.1.1.1). Catalysed by alcohol dehydrogenase, propanol-preferring: adh_2 (Asera_45080).
- Salicin 6-phosphate => beta-D-Glucose 6-phosphate. Salicin 6-phosphate + H2O <=> Salicyl alcohol + beta-D-Glucose 6-phosphate (R05134, EC 3.2.1.86). Catalysed by 6-phospho-beta-glucosidase: celF (Asera_63250).
- Arbutin 6-phosphate => beta-D-Glucose 6-phosphate. Arbutin 6-phosphate + H2O <=> Hydroquinone + beta-D-Glucose 6-phosphate (R05133, EC 3.2.1.86). Catalysed by 6-phospho-beta-glucosidase: celF.

Modules complete in this genome
- Glycolysis, core module involving three-carbon compounds (M00002)
- Glycolysis (Embden-Meyerhof pathway), glucose => pyruvate (M00001)
- Pyruvate oxidation, pyruvate => acetyl-CoA (M00307)
